Butanoate metabolism - Amylolactobacillus amylophilus
KEGG pathway lah00650
Organism: Amylolactobacillus amylophilus (Prokaryotes > Bacteria > Bacilli > Amylolactobacillus)
The steps and any description are KEGG's general ones. This genome's genes are matched to them by orthology.
Class: Metabolism > Carbohydrate metabolism

Reactions:
Acetyl-CoA <=> Acetoacetyl-CoA. 2 Acetyl-CoA <=> CoA + Acetoacetyl-CoA (R00238, EC 2.3.1.9). Catalysed by acetyl-CoA C-acetyltransferase: LA20533_06350.
Acetoacetyl-CoA + Acetyl-CoA => (S)-3-Hydroxy-3-methylglutaryl-CoA. (S)-3-Hydroxy-3-methylglutaryl-CoA + CoA <=> Acetyl-CoA + H2O + Acetoacetyl-CoA (R01978, EC 2.3.3.10). Catalysed by hydroxymethylglutaryl-CoA synthase: LA20533_06360.
Succinate semialdehyde => Succinate. Succinate semialdehyde + NAD+ + H2O <=> Succinate + NADH + H+ (R00713, EC 1.2.1.16). Catalysed by succinate-semialdehyde dehydrogenase / glutarate-semialdehyde dehydrogenase: LA20533_05890.
Succinate semialdehyde => Succinate. Succinate semialdehyde + NADP+ + H2O <=> Succinate + NADPH + H+ (R00714, EC 1.2.1.16, 1.2.1.79). Catalysed by succinate-semialdehyde dehydrogenase / glutarate-semialdehyde dehydrogenase: LA20533_05890.
